Ankrd24
Organism: Mus musculus (translated from human by orthology)
Identifier: Q80VM7
Protein name: Ankyrin repeat domain-containing protein 24

Regulation collected from pathway and interaction resources:
- Signalling regulators without a cited paper, each acts on Ankrd24: Trim24 [PhosphoPoint]
- Binding partners, no direction known: Pacsin1 [SPIKE; PMID 20936779]